Streptococcus pneumoniae Taiwan19F-14: enzymatic reactions outside pathways, EC 3.1

Source: SPNE487213Cyc

Reactions:
- H2O + N-substituted aminoacyl-tRNA <=> a tRNA + an N-modified amino acid (EC 3.1.1.29; AMINOCYL-TRNA-HYDROLASE-RXN)
   enzyme: peptidyl-tRNA hydrolase, encoded by pth (SPT_0039); located in cytoplasm
- DNAn + H2O <=> a double stranded DNA with 5'-terminal phosphate (EC 3.1.21.4; 3.1.21.4-RXN)
   enzyme: type II restriction enzyme, encoded by SPT_1767; located in cytoplasm
- H2O + 2-phosphoglycolate <=> glycolate + phosphate (EC 3.1.3.18; GPH-RXN)
   enzyme: phosphoglycolate phosphatase, encoded by SPT_1394, SPT_0138; located in cytoplasm
- DNAn <=> DNAn + a nucleoside 5'-monophosphate (EC 3.1.11.2; 3.1.11.2-RXN)
   enzyme: exodeoxyribonuclease III, encoded by xth (SPT_1761); located in cytoplasm
- a tRNA precursor + H2O <=> mature tRNA + a single-stranded oligoribonucleotide (EC 3.1.26.11; 3.1.26.11-RXN)
   enzyme: ribonuclease Z, encoded by rnz (SPT_0698); located in cytoplasm
- a RNA-DNA hybrid + H2O <=> a DNA + n nucleoside 5'-monophosphate (EC 3.1.26.4; 3.1.26.4-RXN)
   enzyme: ribonuclease HII, encoded by rnhB (SPT_1183); located in unknown space
- RNase R degradation substrate RNA + n-1 H2O <=> n-2 nucleoside 5'-monophosphate + a diribonucleotide (EC 3.1.13; RXN0-7023)
   enzyme: ribonuclease R, encoded by rnr (SPT_1228); located in cytoplasm
- H2O + 1D-myo-inositol (1)-monophosphate => myo-inositol + phosphate (EC 3.1.3.25; RXN0-5408)
   enzyme: inositol monophosphatase family protein, encoded by SPT_0871; located in unknown space
- ATP + DNAn <=> a double stranded DNA with 5'-terminal phosphate + ADP + phosphate (EC 3.1.21.3; 3.1.21.3-RXN)
   enzyme: type I restriction-modification system, R subunit, encoded by SPT_0545; located in cytoplasm
   enzyme: type I site-specific deoxyribonuclease chain S, encoded by SPT_0542; located in unknown space
- a dietary all-trans-retinyl ester + H2O <=> all-trans-retinol + a long-chain fatty acid (EC 3.1.1.3; RXN-12579)
   enzyme: tributyrin esterase, encoded by SPT_0639; located in unknown space
- a single stranded DNA + H2O <=> a ribonucleoside 5'-monophosphate + a single-stranded oligodeoxyribonucleotide (EC 3.1.11.6; 3.1.11.6-RXN)
   enzyme: exodeoxyribonuclease VII small subunit, encoded by SPT_1020; located in cytoplasm
   enzyme: exodeoxyribonuclease VII large subunit, encoded by xseA (SPT_1019); located in cytoplasm
- RNase III mRNA processing substrate <=> RNase III processing product mRNA + 2 single-stranded RNA (EC 3.1.26.3; 3.1.26.3-RXN)
   enzyme: ribonuclease III family protein, encoded by SPT_0621; located in cytoplasm
   enzyme: ribonuclease III, encoded by rnc (SPT_0981); located in cytoplasm
- DNAn + H2O <=> a 3'-hydroxy terminated DNA + a 5'-phospho terminated DNA (EC 3.1.21.7; 3.1.21.7-RXN)
   enzyme: putative deoxyribonuclease YcfH, encoded by SPT_1971; located in cytoplasm
- a 1,2-diacyl-sn-glycerol 3-diphosphate + H2O <=> a 1,2-diacyl-sn-glycerol 3-phosphate + phosphate + H+ (EC 3.1.3.81; RXN-11277)
   enzyme: PAP2 family protein, encoded by SPT_0529, SPT_1866; located in cytoplasm
- sucrose-6-phosphate + H2O <=> sucrose + phosphate (EC 3.1.3.24; SUCROSE-PHOSPHATASE-RXN)
   enzyme: sucrose-6-phosphate hydrolase, encoded by SPT_1719; located in cytoplasm
- L-asparaginyl-tRNAasn + H2O <=> L-asparagine + tRNAasn + 2 H+ (EC 3.1.1.29; RXN-12460)
   enzyme: peptidyl-tRNA hydrolase, encoded by pth (SPT_0039); located in cytoplasm
- H2O + a phosphoprotein => phosphate + a protein (EC 3.1.3.16; 3.1.3.16-RXN)
   enzyme: protein phosphatase PrpC, encoded by SPT_1671; located in cytoplasm
- a protein-L-tyrosine phosphate + H2O <=> phosphate + a [protein]-L-tyrosine (EC 3.1.3.48; PROTEIN-TYROSINE-PHOSPHATASE-RXN)
   enzyme: tyrosine-protein phosphatase CpsB, encoded by SPT_0393; located in cytoplasm
   enzyme: phosphotyrosine protein phosphatase, encoded by SPT_2023; located in cytoplasm
